# Protein modification > phosphorylation > TKL protein kinase superfamily > receptor-like protein kinase (RLCK-XI)

Organism: Carica papaya
Source: MapMan bin assignment (PLAZA 5.0)

Genes assigned to this bin (2):
- Cpa.g.c40487
- Cpa.g.sc18.157

Identifier: 18.4.1.41
Parent bin: Protein modification > phosphorylation > TKL protein kinase superfamily
